Organism: Vibrio sinensis. Proteins placed by automatic annotation (unreviewed entries).

Sub-pathway: GDP-alpha-D-mannose from alpha-D-mannose 1-phosphate (GTP route)
Step 1 of 1: mannose-1-phosphate guanylyltransferase (EC 2.7.7.13). Genes: DZ860_08155 (A0A3A6QU29)
  alpha-D-mannose 1-phosphate + GTP + H(+) = GDP-alpha-D-mannose + diphosphate [RHEA:15229]

Pathway: GDP-alpha-D-mannose biosynthesis (nucleotide-sugar biosynthesis) in Vibrio sinensis.
